L-isoleucine biosynthesis in Leucothrix arctica

Class: Amino-acid biosynthesis. Proteins placed by automatic annotation (unreviewed entries).

Sub-pathway: 2-oxobutanoate from L-threonine
Step 1 of 1: threonine ammonia-lyase (EC 4.3.1.19). Genes: ilvA (DKT75_08890, A0A317CK46)
  L-threonine = 2-oxobutanoate + NH4(+) [RHEA:22108]

Sub-pathway: L-isoleucine from 2-oxobutanoate
Step 1 of 4: acetolactate synthase (EC 2.2.1.6). Genes: DKT75_19115 (A0A317C694), DKT75_19110 (A0A317CBI8), DKT75_01780 (A0A317CKQ5), ilvB (DKT75_01785, A0A317CR71)
  2 pyruvate + H(+) = (2S)-2-acetolactate + CO2 [RHEA:25249]
Step 2 of 4: ketol-acid reductoisomerase (NADP(+)) (EC 1.1.1.86); ketol-acid reductoisomerase [NAD(P)(+)] (EC 1.1.1.383). Genes: ilvC (DKT75_18360, A0A317C877)
  (2R)-2,3-dihydroxy-3-methylbutanoate + NADP(+) = (2S)-2-acetolactate + NADPH + H(+) [RHEA:22068]
  (2R,3R)-2,3-dihydroxy-3-methylpentanoate + NADP(+) = (S)-2-ethyl-2-hydroxy-3-oxobutanoate + NADPH + H(+) [RHEA:13493]
Step 3 of 4: dihydroxy-acid dehydratase (EC 4.2.1.9). Genes: ilvD (DKT75_15900, A0A317C7Z2)
  (2R)-2,3-dihydroxy-3-methylbutanoate = 3-methyl-2-oxobutanoate + H2O [RHEA:24809]
  (2R,3R)-2,3-dihydroxy-3-methylpentanoate = (S)-3-methyl-2-oxopentanoate + H2O [RHEA:27694]
Step 4 of 4: branched-chain-amino-acid transaminase (EC 2.6.1.42). Genes: DKT75_00130 (A0A317CMF6)
  L-leucine + 2-oxoglutarate = 4-methyl-2-oxopentanoate + L-glutamate [RHEA:18321]
  L-isoleucine + 2-oxoglutarate = (S)-3-methyl-2-oxopentanoate + L-glutamate [RHEA:24801]
  L-valine + 2-oxoglutarate = 3-methyl-2-oxobutanoate + L-glutamate [RHEA:24813]
